Oxidative phosphorylation - Boleophthalmus pectinirostris (great blue-spotted mudskipper)
KEGG pathway bpec00190
Organism: Boleophthalmus pectinirostris (great blue-spotted mudskipper) (Eukaryotes > Animals > Fishes > other Teleostei)
Projected from a reference pathway through KEGG orthologs, so not all of it need apply to this organism.
Class: Metabolism > Energy metabolism

Reactions
- Succinate + Quinone => Fumarate + Hydroquinone. Quinone + Succinate <=> Hydroquinone + Fumarate (R02164, EC 1.3.5.1). Catalysed by succinate dehydrogenase (ubiquinone) flavoprotein subunit: sdha (110171397); succinate dehydrogenase (ubiquinone) iron-sulfur subunit: 110158074, sdhb (110168718); succinate dehydrogenase (ubiquinone) cytochrome b560 subunit: sdhc (110175120); succinate dehydrogenase (ubiquinone) membrane anchor subunit: sdhdb (110162000).
- Ubiquinone + NADH + H+ => Ubiquinol + NAD+. Ubiquinone + NADH + H+ + 4 H+ <=> Ubiquinol + NAD+ + 4 H+ (R11945, EC 7.1.1.2). Catalysed by NADH dehydrogenase (ubiquinone) Fe-S protein 1: ndufs1 (110165988); NADH dehydrogenase (ubiquinone) Fe-S protein 2: ndufs2 (110171241); NADH dehydrogenase (ubiquinone) Fe-S protein 3: ndufs3 (110162733); NADH dehydrogenase (ubiquinone) Fe-S protein 7: ndufs7 (110167652); NADH dehydrogenase (ubiquinone) Fe-S protein 8: ndufs8a (110155958); NADH dehydrogenase (ubiquinone) flavoprotein 1: ndufv1 (110161132); NADH dehydrogenase (ubiquinone) flavoprotein 2: ndufv2 (110174898).
- Ubiquinone + Succinate <=> Ubiquinol + Fumarate (R13223, EC 1.3.5.1). Catalysed by succinate dehydrogenase (ubiquinone) flavoprotein subunit: sdha; succinate dehydrogenase (ubiquinone) iron-sulfur subunit: 110158074, sdhb.

Other genes on the map
- 110161331: cytochrome b-c1 complex subunit Rieske, mitochondrial-like [K00411; EC 7.1.1.8]
- uqcrfs1 (110162579): cytochrome b-c1 complex subunit Rieske, mitochondrial-like [K00411; EC 7.1.1.8]
- cyc1 (110174947): ubiquinol-cytochrome c reductase cytochrome c1 subunit [K00413]
- uqcrc1 (110165786): ubiquinol-cytochrome c reductase core subunit 1 [K00414]
- uqcrb (110167465): ubiquinol-cytochrome c reductase subunit 7 [K00417]
- uqcrq (110163771): ubiquinol-cytochrome c reductase subunit 8 [K00418]
- uqcr10 (110160536): ubiquinol-cytochrome c reductase subunit 9 [K00419]
- 110158754: inorganic pyrophosphatase-like [K01507; EC 3.6.1.1]
- ppa2 (110165370): inorganic pyrophosphatase 2, mitochondrial [K01507; EC 3.6.1.1]
- ppa1b (110173614): inorganic pyrophosphatase-like [K01507; EC 3.6.1.1]
- atp4a (110171389): potassium-transporting ATPase alpha chain 1 [K01542; EC 7.2.2.19]
- atp4b (110173092): potassium-transporting ATPase subunit beta [K01543; EC 7.2.2.19]
- atp5pb (110164724): F-type H+-transporting ATPase subunit b [K02127]
- atp5mc3a (110166589): ATP synthase F(0) complex subunit C3, mitochondrial [K02128]
- atp5mf (110162307): F-type H+-transporting ATPase subunit f [K02130]
- atp5pf (110166295): F-type H+-transporting ATPase subunit 6 [K02131]
- atp5f1a (110167008): F-type H+-transporting ATPase subunit alpha [K02132]
- 110153240: ATP synthase subunit beta, mitochondrial [K02133; EC 7.1.2.2]
- 110166599: ATP synthase subunit beta, mitochondrial-like [K02133; EC 7.1.2.2]
- atp5f1d (110174085): F-type H+-transporting ATPase subunit delta [K02134]
- atp5f1e (110174745): F-type H+-transporting ATPase subunit epsilon [K02135]
- atp5f1c (110161693): F-type H+-transporting ATPase subunit gamma [K02136]
- atp5po (110157653): F-type H+-transporting ATPase subunit O [K02137]
- atp5pd (110166236): F-type H+-transporting ATPase subunit d [K02138]
- 110164145: F-type H+-transporting ATPase subunit g [K02140]
- atp5mg (110165140): F-type H+-transporting ATPase subunit g [K02140]
- atp6v1h (110164167): V-type proton ATPase subunit H [K02144]
- atp6v1ab (110160930): V-type proton ATPase catalytic subunit A [K02145; EC 7.1.2.2]
- prc1b (110170841): protein regulator of cytokinesis 1-like [K02146]
- 110173394: V-type proton ATPase subunit d 1-like [K02146]
- atp6v1b2a (110169129): V-type proton ATPase subunit B, brain isoform [K02147]
- atp6v1c2 (110155351): V-type proton ATPase subunit C 1-B-like [K02148]
- atp6v1c1b (110167424): V-type proton ATPase subunit C 1-A [K02148]
- atp6v1c1 (110171694): V-type proton ATPase subunit C 1 [K02148]
- atp6v1d (110164275): V-type proton ATPase subunit D [K02149]
- atp6v1e1b (110161719): V-type proton ATPase subunit E 1 [K02150]
- atp6v1e1a (110169605): V-type proton ATPase subunit E 1-like [K02150]
- atp6v1f (110161815): V-type proton ATPase subunit F [K02151]
- atp6v1g1 (110175792): V-type proton ATPase subunit G 1-like [K02152]
- atp6v0e2 (110155947): V-type proton ATPase subunit e 2-like [K02153]
- atp6v0a1b (110154262): V-type proton ATPase 116 kDa subunit a-like [K02154]
- atp6v0a1a (110159496): V-type proton ATPase 116 kDa subunit a-like isoform X1 [K02154]
- atp6v0a2a (110160506): V-type proton ATPase 116 kDa subunit a-like [K02154]
- tcirg1b (110160674): V-type proton ATPase 116 kDa subunit a [K02154]
- 110164361: V-type proton ATPase 116 kDa subunit a-like [K02154]
- atp6v0a2 (110169961): V-type proton ATPase 116 kDa subunit a [K02154]
- atp6v0ca (110158207): V-type proton ATPase 16 kDa proteolipid subunit-like [K02155]
- atp6v0cb (110159651): V-type proton ATPase 16 kDa proteolipid subunit [K02155]
- cox10 (110154254): protoheme IX farnesyltransferase, mitochondrial [K02257; EC 2.5.1.141]
- cox11 (110165454): cytochrome c oxidase assembly protein COX11, mitochondrial [K02258]
- cox15 (110157144): cytochrome c oxidase assembly protein COX15 homolog [K02259; EC 1.17.99.9]
- 110156203: cytochrome c oxidase copper chaperone [K02260]
- 110159545: cytochrome c oxidase subunit 5A, mitochondrial-like [K02264]
- 110169588: cytochrome c oxidase subunit 5A, mitochondrial-like [K02264]
- 110163447: cytochrome c oxidase subunit 6c [K02268]
- cox7a2l (110174588): cytochrome c oxidase subunit 7A-related protein, mitochondrial [K02270]
- 110156470: cytochrome c oxidase subunit 7b [K02271]
- 110155668: cytochrome c oxidase subunit 8 [K02273]
- atp6v0b (110164131): V-type proton ATPase 21 kDa proteolipid subunit [K03661]
- atp6ap1b (110154015): V-type proton ATPase subunit S1-like [K03662]
- atp6ap1a (110169977): V-type proton ATPase subunit S1 [K03662]
- ndufs4 (110154825): NADH dehydrogenase (ubiquinone) Fe-S protein 4 [K03937]
- ndufs5 (110172184): NADH dehydrogenase (ubiquinone) Fe-S protein 5 [K03938]
- ndufv3 (110159959): NADH dehydrogenase (ubiquinone) flavoprotein 3 [K03944]
- ndufa1 (110159004): NADH dehydrogenase (ubiquinone) 1 alpha subcomplex subunit 1 [K03945]
- ndufa2 (110174961): NADH dehydrogenase (ubiquinone) 1 alpha subcomplex subunit 2 [K03946]
- ndufa3 (110163144): NADH dehydrogenase (ubiquinone) 1 alpha subcomplex subunit 3 [K03947]
- ndufa4l2 (110154568): NADH dehydrogenase [ubiquinone] 1 alpha subcomplex subunit 4-like 2 [K03948]
- 110167777: cytochrome c oxidase subunit NDUFA4-like [K03948]
- ndufa4l2a (110174746): NADH dehydrogenase [ubiquinone] 1 alpha subcomplex subunit 4-like 2 isoform X1 [K03948]
- ndufa5 (110172463): NADH dehydrogenase (ubiquinone) 1 alpha subcomplex subunit 5 [K03949]
- ndufa6 (110162368): NADH dehydrogenase (ubiquinone) 1 alpha subcomplex subunit 6 [K03950]
- ndufa7 (110172304): NADH dehydrogenase (ubiquinone) 1 alpha subcomplex subunit 7 [K03951]
- ndufa8 (110174201): NADH dehydrogenase (ubiquinone) 1 alpha subcomplex subunit 8 [K03952]
- ndufa9a (110169385): NADH dehydrogenase (ubiquinone) 1 alpha subcomplex subunit 9 [K03953]
- ndufa10 (110156168): NADH dehydrogenase (ubiquinone) 1 alpha subcomplex subunit 10 [K03954]
- ndufab1b (110155774): NADH dehydrogenase (ubiquinone) 1 alpha/beta subcomplex 1, acyl-carrier protein [K03955]
- ndufa11 (110162844): NADH dehydrogenase (ubiquinone) 1 alpha subcomplex subunit 11 [K03956]
- ndufb2 (110161846): NADH dehydrogenase (ubiquinone) 1 beta subcomplex subunit 2 [K03958]
- ndufb3 (110173469): NADH dehydrogenase (ubiquinone) 1 beta subcomplex subunit 3 [K03959]
- ndufb4 (110161018): NADH dehydrogenase (ubiquinone) 1 beta subcomplex subunit 4 [K03960]
- ndufb5 (110160097): NADH dehydrogenase (ubiquinone) 1 beta subcomplex subunit 5 [K03961]
- ndufb6 (110165407): NADH dehydrogenase (ubiquinone) 1 beta subcomplex subunit 6 [K03962]
- ndufb7 (110166153): NADH dehydrogenase (ubiquinone) 1 beta subcomplex subunit 7 [K03963]
- ndufb8 (110158746): NADH dehydrogenase (ubiquinone) 1 beta subcomplex subunit 8 [K03964]
- ndufb9 (110156503): NADH dehydrogenase (ubiquinone) 1 beta subcomplex subunit 9 [K03965]
- ndufb10 (110169111): NADH dehydrogenase (ubiquinone) 1 beta subcomplex subunit 10 [K03966]
- ndufc1 (110158927): NADH dehydrogenase (ubiquinone) 1 subunit C1 [K03967]
- ndufc2 (110163513): NADH dehydrogenase (ubiquinone) 1 subunit C2 [K03968]
- 110157079: cytochrome c [K08738]
- 110165782: cytochrome c-like [K08738]
- 110166606: cytochrome c-b-like [K08738]
- ndufb11 (110165622): NADH dehydrogenase (ubiquinone) 1 beta subcomplex subunit 11 [K11351]
- ndufa12 (110161881): NADH dehydrogenase (ubiquinone) 1 alpha subcomplex subunit 12 [K11352]
- ndufa13 (110158327): NADH dehydrogenase (ubiquinone) 1 alpha subcomplex subunit 13 [K11353]
- lhpp (110168508): phospholysine phosphohistidine inorganic pyrophosphate phosphatase [K11725; EC 3.6.1.1, 3.1.3.-]

Modules complete in this genome
- NADH dehydrogenase (ubiquinone) Fe-S protein/flavoprotein complex, mitochondria (M00143)
- NADH dehydrogenase (ubiquinone) 1 alpha subcomplex (M00146)
- Succinate dehydrogenase (ubiquinone) (M00148)
- Cytochrome bc1 complex respiratory unit (M00151)
- V-type ATPase, eukaryotes (M00160)
